Homoserine biosynthesis

Organism: Phyllostachys edulis
Source: Plant Reactome R-PED-1119295; GO: L-homoserine biosynthetic process (GO:0009090)

Inferred computationally, by protein orthology, from the curated rice pathway; names of forms and residue numbers follow that pathway's proteins.

Parent pathway: Amino acid biosynthesis

Steps in order:

(1) aspartate kinase
Reaction: L-Asp + ATP → L-aspartyl-4-phosphate + ADP
Compartment: cytosol
Enzyme or catalyst: aspartate kinase, aspartate kinase activity (EC 2.7.2.4)
Where:
  L-Asp = L-aspartate(1-)
  L-aspartyl-4-phosphate = 4-phospho-L-aspartic acid
  aspartate kinase = any of Homologues of aspartokinase (LOC_OS03G63330.1), PH01000636G0320
  Homologues of aspartokinase (LOC_OS03G63330.1) = any of PH01002160G0190, PH01000096G0380, PH01000903G0060
Next: step 2
Leads on, in another pathway, to: aspartate-semialdehyde dehydrogenase plastidic (in Lysine biosynthesis VI)

(2) aspartate-semialdehyde dehydrogenase
Reaction: L-aspartyl-4-phosphate + NADPH + H+ → L-aspartate-semialdehyde + NADP+ + Pi
Compartment: cytosol
Enzyme or catalyst: aspartate-semialdehyde dehydrogenase, aspartate-semialdehyde dehydrogenase (NADP+) activity (EC 1.2.1.11)
Where:
  L-aspartate-semialdehyde = L-aspartic 4-semialdehyde
  aspartate-semialdehyde dehydrogenase = any of Homologues of semialdehyde dehydrogenase (LOC_OS03G42110.1), Homologues of semialdehyde dehydrogenase (LOC_OS03G55280.1)
  Homologues of semialdehyde dehydrogenase (LOC_OS03G42110.1) = any of PH01001332G0120, PH01002321G0210
  Homologues of semialdehyde dehydrogenase (LOC_OS03G55280.1) = any of PH01001477G0270, PH01001042G0430
Next: step 3
Leads on, in another pathway, to: dihydrodipicolinate synthase (in Lysine biosynthesis I)

(3) homoserine dehydrogenase
Reaction: L-aspartate-semialdehyde + H+ + NAD(P)H → homoserine + NAD(P)+
Compartment: cytosol
Enzyme or catalyst: homoserine dehydrogenase, homoserine dehydrogenase activity (EC 1.1.1.3)
Where:
  NAD(P)H = any of NADH, NADPH
  homoserine = L-homoserine
  NAD(P)+ = any of NAD+, NADP+
  homoserine dehydrogenase = any of Homologues of bifunctional aspartokinase/homoserine dehydrogenase (LOC_OS12G03190.1), PH01000636G0320
  Homologues of bifunctional aspartokinase/homoserine dehydrogenase (LOC_OS12G03190.1) = any of PH01000636G0290, PH01001047G0180
Leads on, in another pathway, to: homoserine kinase (in Methionine biosynthesis II)

Genes (10): PH01000096G0380, PH01000636G0290, PH01000636G0320, PH01000903G0060, PH01001042G0430, PH01001047G0180, PH01001332G0120, PH01001477G0270, PH01002160G0190, PH01002321G0210